# Phenylalanine, tyrosine and tryptophan biosynthesis - Ningiella algicola
KEGG pathway nix00400
Organism: Ningiella algicola (Prokaryotes > Bacteria > other Gammaproteobacteria > Ningiella)
Genes are placed on KEGG's reference pathway by orthology. The organism may not use every step.
Only part of this genome's gene assignments is listed here.
Class: Metabolism > Amino acid metabolism

[Reactions]
2-Dehydro-3-deoxy-D-arabino-heptonate 7-phosphate => 3-Dehydroquinate. 2-Dehydro-3-deoxy-D-arabino-heptonate 7-phosphate <=> 3-Dehydroquinate + Orthophosphate (R03083, EC 4.2.3.4). Catalysed by 3-dehydroquinate synthase: aroB (PN836_016055).
Shikimate => Shikimate 3-phosphate. ATP + Shikimate <=> ADP + Shikimate 3-phosphate (R02412, EC 2.7.1.71). Catalysed by shikimate kinase: aroK (PN836_016060).
